Organism: Helicobacter acinonychis str. Sheeba. Proteins placed by automatic annotation (unreviewed entries).

Member: UDP-N-acetylmuramate dehydrogenase (EC 1.3.1.98). Genes: murB (Hac_0104, Q17ZG7)
  UDP-N-acetyl-alpha-D-muramate + NADP(+) = UDP-N-acetyl-3-O-(1-carboxyvinyl)-alpha-D-glucosamine + NADPH + H(+) [RHEA:12248]
Member: UDP-N-acetylmuramoyl-L-alanine--D-glutamate ligase (EC 6.3.2.9). Genes: murD (Hac_0813, Q17XM9)
  UDP-N-acetyl-alpha-D-muramoyl-L-alanine + D-glutamate + ATP = UDP-N-acetyl-alpha-D-muramoyl-L-alanyl-D-glutamate + ADP + phosphate + H(+) [RHEA:16429]
Member: UDP-N-acetylmuramate--L-alanine ligase (EC 6.3.2.8). Genes: murC (Hac_0737, Q17XU0)
  UDP-N-acetyl-alpha-D-muramate + L-alanine + ATP = UDP-N-acetyl-alpha-D-muramoyl-L-alanine + ADP + phosphate + H(+) [RHEA:23372]
Member: UDP-N-acetylmuramoyl-L-alanyl-D-glutamate--2,6-diaminopimelate ligase (EC 6.3.2.13). Genes: murE (Hac_1754, Q17V76)
  UDP-N-acetyl-alpha-D-muramoyl-L-alanyl-D-glutamate + meso-2,6-diaminopimelate + ATP = UDP-N-acetyl-alpha-D-muramoyl-L-alanyl-gamma-D-glutamyl-meso-2,6-diaminopimelate + ADP + phosphate + H(+) [RHEA:23676]
Member: peptidoglycan glycosyltransferase (EC 2.4.99.28). Genes: pbp (Hac_1411, Q17W35)
  [GlcNAc-(1->4)-Mur2Ac(oyl-L-Ala-gamma-D-Glu-L-Lys-D-Ala-D-Ala)](n)-di-trans,octa-cis-undecaprenyl diphosphate + beta-D-GlcNAc-(1->4)-Mur2Ac(oyl-L-Ala-gamma-D-Glu-L-Lys-D-Ala-D-Ala)-di-trans,octa-cis-undecaprenyl diphosphate = [GlcNAc-(1->4)-Mur2Ac(oyl-L-Ala-gamma-D-Glu-L-Lys-D-Ala-D-Ala)](n+1)-di-trans,octa-cis-undecaprenyl diphosphate + di-trans,octa-cis-undecaprenyl diphosphate + H(+) [RHEA:23708]
Other members. Genes: mviN (Hac_1250, Q17WH4), Hac_0886 (Q17XF8)

Pathway: peptidoglycan biosynthesis (cell wall biogenesis) in Helicobacter acinonychis str. Sheeba.
